Gut microbiome atlas model msp_1069: Reactions with no subsystem (part 1 of 2)
Organism: unclassified Clostridiales 2 (metagenomic species pangenome msp_1069)
386 reactions.

1. Triphosphate phosphohydrolase (rxn00106), EC 3.6.1.25, 3.6.1.1
   Phosphate + PPi -> H2O + Triphosphate  (cytosol)

2. adenylate kinase (Inorganic triphosphate) (rxn10052), EC 2.7.4.3
   AMP + H+ + Triphosphate <-> ADP + PPi  (cytosol)

3. Adenosine 3',5'-bisphosphate 3'(2')-phosphohydrolase (rxn00137), EC 3.1.3.7
   H2O + Adenosine 3-5-bisphosphate -> Phosphate + AMP + H+  (cytosol)

4. 2,3-Diaminopropionate ammonia-lyase (rxn00144), EC 4.3.1.15
   H2O + H+ + 2,3-Diaminopropionate -> 2 NH3 + Pyruvate  (cytosol)

5. rxn05938, EC 1.2.7.1
   CoA + Pyruvate + Oxidizedferredoxin -> CO2 + Acetyl-CoA + H+ + Reducedferredoxin  (cytosol)

6. Acetyl-CoA:maltose O-acetyltransferase (rxn01133), EC 2.3.1.79
   Acetyl-CoA + Maltose -> CoA + Acetyl-maltose  (cytosol)

7. Acetyl-CoA:D-amino-acid N-acetyltransferase (rxn06124), EC 2.3.1.36
   Acetyl-CoA + D-Amino acid -> CoA + N-Acetyl-D-amino acid  (cytosol)

8. Acyl-CoA:beta-D-galactoside 6-acetyltransferase (rxn06190), EC 2.3.1.18
   Acetyl-CoA + beta-D-Galactoside -> CoA + 6-Acetyl-beta-D-galactoside  (cytosol)

9. Acetyl-CoA:carbon-dioxide ligase (ADP-forming) (rxn06673), EC 6.4.1.2
   Acetyl-CoA + Carboxybiotin-carboxyl-carrier protein -> Malonyl-CoA + Holo-[carboxylase]  (cytosol)

10. Biomass_Bacteria
   54.613 H2O + 59.98 ATP + 0.001787 NAD + 4.5e-05 NADH + 0.000335 NADPH + 0.000112 NADP + 0.000168 CoA + 0.01128 NH3 + 0.000223 FAD + 0.000223 Pyridoxal phosphate + 0.000223 S-Adenosyl-L-methionine + 0.000279 Acetyl-CoA + 0.2557 L-Glutamate + 0.000223 Heme + 0.003008 Mn2+ + 0.5953 Glycine + 0.003008 Zn2+ + 0.4991 L-Alanine + 0.2091 GTP + 0.3334 L-Lysine + 0.2342 L-Aspartate + 0.000223 GSH + 0.00376 Sulfate + 0.2874 L-Arginine + 0.1298 CTP + 0.2557 L-Glutamine + 0.2097 L-Serine + 0.000223 TPP + 0.003008 Cu2+ + 0.1493 L-Methionine + 0.1401 UTP + 0.004512 Ca2+ + 0.05523 L-Tryptophan + 0.18 L-Phenylalanine + 0.134 L-Tyrosine + 3.1e-05 Malonyl-CoA + 9.8e-05 Succinyl-CoA + 0.08899 L-Cysteine + 0.000223 Tetrahydrofolate + 0.004512 Cl- + 0.4378 L-Leucine + 0.02481 dATP + 0.03327 Putrescine + 0.0921 L-Histidine + 0.000223 5-10-Methylenetetrahydrofolate + 0.2148 L-Proline + 0.2342 L-Asparagine + 0.003008 Co2+ + 0.4119 L-Valine + 0.2465 L-Threonine + 0.000223 10-Formyltetrahydrofolate + 0.000223 Chorismate + 0.000223 Riboflavin + 0.02561 dGTP + 0.007519 Mg + 0.006744 Spermidine + 0.2823 L-Isoleucine + 0.000223 5-Methyltetrahydrofolate + 0.02561 dCTP + 0.02481 TTP + 0.000223 Siroheme + 5.5e-05 Bactoprenyl diphosphate + 0.006767 Fe2+ + 0.006767 fe3 + 0.001345 two linked disacharide tripeptide murein units (uncrosslinked, middle of chain) + 0.000605 two disacharide linked murein units, tripeptide crosslinked tetrapeptide (A2pm->D-ala) (middle of chain) + 0.005381 two linked disacharide tetrapeptide murein units (uncrosslinked, middle of chain) + 0.005448 two disacharide linked murein units, tetrapeptide corsslinked tetrapeptide (A2pm->D-ala) (middle of chain) + 0.000673 three disacharide linked murein units (tetrapeptide crosslinked tetrapeptide (A2pm->D-ala) & tetrapeptide corsslinked tetrapeptide (A2pm->D-ala)) (middle of chain) -> 59.81 ADP + 58.8062 Phosphate + 0.7498 PPi + 59.81 H+ + Biomass  (cytosol)

11. biotin-carboxyl-carrier-protein:carbon-dioxide ligase (ADP-forming) (rxn06672), EC 6.3.4.14
   ATP + H2CO3 + Holo-[carboxylase] <-> ADP + Phosphate + H+ + Carboxybiotin-carboxyl-carrier protein  (cytosol)

12. D-glucose O-acetyltransferase (rxn08607), EC 2.3.1.79
   Acetyl-CoA + D-Glucose -> CoA + 6-Acetyl-D-glucose  (cytosol)

13. Spermidine acetyltransferase (N8) (rxn09265), EC 2.3.1.57
   Acetyl-CoA + Spermidine -> CoA + H+ + N8-Acetylspermidine  (cytosol)

14. Spermidine acetyltransferase (spermine) (rxn09949), EC 2.3.1.57
   2 Acetyl-CoA + Spermine -> 2 CoA + 2 H+ + N1,N12-Diacetylspermine  (cytosol)

15. Acetyl-CoA:histone acetyltransferase (rxn11984), EC 2.3.1.48
   Acetyl-CoA + Histone-L-lysine -> CoA + Acetylhistone  (cytosol)

16. 2-oxoglutarate synthase (rev) (rxn05939), EC 1.2.7.3
   CO2 + H+ + Succinyl-CoA + Reducedferredoxin <-> CoA + 2-Oxoglutarate + Oxidizedferredoxin  (cytosol)

17. rxn11732, EC 1.1.1.95
   NADH + 2-Oxoglutarate + H+ -> NAD + 2-Hydroxyglutarate  (cytosol)

18. Reduced ferredoxin:H+ oxidoreductase (rxn05759), EC 1.12.7.2
   2 Oxidizedferredoxin + H2 -> 2 H+ + 2 Reducedferredoxin  (cytosol)

19. 2-oxobutanoate:ferredoxin 2-oxidoreductase (CoA-propionylating) (rxn05940), EC 1.2.7.1, 1.2.7.2
   CoA + 2-Oxobutyrate + Oxidizedferredoxin <-> CO2 + H+ + Propionyl-CoA + Reducedferredoxin  (cytosol)

20. 3-(indol-3-yl)pyruvate:ferredoxin oxidoreductase (rxn07193), EC 1.2.7.8
   CO2 + H+ + S-2-(Indol-3-yl)acetyl-CoA + Reducedferredoxin -> CoA + Indolepyruvate + Oxidizedferredoxin  (cytosol)

21. Phosphoenolpyruvate:protein-L-histidine N-pros-phosphotransferase (rxn06200), EC 2.7.3.9
   Pyruvate + H+ + Protein N-pros-phosphohistidine -> Phosphoenolpyruvate + Protein histidine  (cytosol)

22. CTP:pyruvate O2-phosphotransferase (rxn00411), EC 2.7.1.40
   Phosphoenolpyruvate + CDP -> Pyruvate + CTP  (cytosol)

23. PDH2 (rxn10951), EC 1.2.7.1
   CoA + Pyruvate + FMN + H+ -> CO2 + Acetyl-CoA + FMNH2  (cytosol)

24. TMDSf (rxn11007), EC 2.1.1.45
   5-10-Methylenetetrahydrofolate + dUMP + FMNH2 <-> FMN + Tetrahydrofolate + dTMP  (cytosol)

25. 5,6,7,8-Tetrahydrofolate:NAD+ oxidoreductase (rxn00685), EC 1.5.1.3
   NAD + Tetrahydrofolate -> NADH + 3 H+ + Folate  (cytosol)

26. 5,6,7,8-Tetrahydrofolate:NADP+ oxidoreductase (rxn00687), EC 1.5.1.3
   NADP + Tetrahydrofolate -> NADPH + 3 H+ + Folate  (cytosol)

27. Hypothetical enzyme (rxn13147)
   H2O + Pyruvate + Glyceraldehyde3-phosphate -> Phosphate + CO2 + 1-Deoxy-D-xylulose  (cytosol)

28. thiazole synthesis from xylulose (rxn10816)
   L-Tyrosine + L-Cysteine + 1-Deoxy-D-xylulose -> H2O + CO2 + NH3 + Pyruvate + 2 H+ + 4-Methyl-5--2-hydroxyethyl-thiazole + 4-Hydroxy-benzylalcohol  (cytosol)

29. rxn90004, EC 2.7.1.40
   Pyruvate + dCTP <-> Phosphoenolpyruvate + dCDP  (cytosol)

30. UTP:pyruvate O2-phosphotransferase (rxn00460), EC 2.7.1.40
   UDP + Phosphoenolpyruvate -> Pyruvate + UTP  (cytosol)

31. rxn90005, EC 2.7.1.40
   Pyruvate + TTP <-> Phosphoenolpyruvate + dTDP  (cytosol)

32. ITP:pyruvate O2-phosphotransferase (rxn00517), EC 2.7.1.40
   Phosphoenolpyruvate + IDP -> Pyruvate + ITP  (cytosol)

33. ITP:D-fructose-6-phosphate 1-phosphotransferase (rxn00557), EC 2.7.1.11
   ITP + D-fructose-6-phosphate -> IDP + D-fructose-1,6-bisphosphate  (cytosol)

34. adentylate kinase (ITP) (rxn08067), EC 2.7.4.3
   AMP + ITP <-> ADP + IDP  (cytosol)

35. ITP:Sedoheptulose 7-phosphate 1-phosphotransferase (rxn01348), EC 2.7.1.11
   ITP + Sedoheptulose7-phosphate -> IDP + Sedoheptulose 1,7-bisphosphate  (cytosol)

36. N-Acylneuraminate 9-phosphate pyruvate-lyase (rxn06239), EC 2.5.1.57
   H2O + Phosphoenolpyruvate + N-Acyl-D-mannosamine 6-phosphate -> Phosphate + H+ + N-Acylneuraminate 9-phosphate  (cytosol)

37. UTP:D-fructose-6-phosphate 1-phosphotransferase (rxn00556), EC 2.7.1.11
   UTP + D-fructose-6-phosphate -> UDP + D-fructose-1,6-bisphosphate  (cytosol)

38. UTP:Sedoheptulose 7-phosphate 1-phosphotransferase (rxn01347), EC 2.7.1.11
   UTP + Sedoheptulose7-phosphate -> UDP + Sedoheptulose 1,7-bisphosphate  (cytosol)

39. UDP-N-acetylglucosamine diphosphorylase (rxn09486), EC 2.7.7.23
   UTP + N-Acetyl-D-glucosamine1-phosphate <-> PPi + UDP-N-acetyl-D-galactosamine  (cytosol)

40. UDP-N-acetyl-D-galactosamine:D-glucuronyl-N-acetyl-1,3-beta-D- (rxn06741), EC 2.4.1.175
   UDP-N-acetyl-D-galactosamine + D-Glucuronyl-N-acetyl-1,3-beta-D-galactosaminylproteoglycan <-> UDP + N-Acetyl-beta-D-galactosaminyl-1,4-beta-D-glucuronyl-N-acetyl-1,3- beta-D-galactosaminylproteoglycan  (cytosol)

41. UDP-N-acetyl-D-galactosamine pyrophosphohydrolase (periplasm) (rxn09340), EC 3.6.1.45
   H2O + UDP-N-acetyl-D-galactosamine -> UMP + N-Acetyl-D-galactosamine 1-phosphate  (cytosol)

42. UDPMurAc(oyl-L-Ala-D-gamma-Glu-L-Lys-D-Ala-D-Ala):undecaprenyl- (rxn03902), EC 2.7.8.13
   Undecaprenylphosphate + UDP-N-acetylmuramoyl-L-alanyl-D-glutamyl-L-lysyl-D-alanyl-D-alanine <-> UMP + N-acetylmuramoyl-L-alanyl-D-glutamyl-L-lysyl-D-alanyl-D-alanine-diphosphoundecaprenol  (cytosol)

43. UDP-N-acetylglucosamine-N-acetylmuramyl-(pentapeptide)pyrophosphoryl-undecaprenol N-acetylglucosamine transferase (rxn03405), EC 2.4.1.227
   UDP-N-acetylglucosamine + N-acetylmuramoyl-L-alanyl-D-glutamyl-L-lysyl-D-alanyl-D-alanine-diphosphoundecaprenol <-> UDP + Undecaprenyl-diphospho-N-acetylmuramoyl-(N-acetylglucosamine)-L-alanyl-D-glutamyl-L-lysyl-D-alanyl-D-alanine  (cytosol)

44. Undecaprenyl-diphospho-N-acetylmuramoyl-(N-acetylglucosamine)- (rxn03406), EC 6.3.1.2
   ATP + NH3 + Undecaprenyl-diphospho-N-acetylmuramoyl-(N-acetylglucosamine)-L-alanyl-D-glutamyl-L-lysyl-D-alanyl-D-alanine -> ADP + Phosphate + H+ + Undecaprenyl-diphospho-N-acetylmuramoyl-(N-acetylglucosamine)-L-alanyl-D-glutaminyl-L-lysyl-D-alanyl-D-alanine  (cytosol)

45. L-Alanyl-tRNA:UDP-N-acetylmuramoyl-L-alanyl-D-glutamyl-L-lysyl-D- (rxn06836), EC 2.3.2.10
   Undecaprenyl-diphospho-N-acetylmuramoyl-(N-acetylglucosamine)-L-alanyl-D-glutaminyl-L-lysyl-D-alanyl-D-alanine + 5 Glycyl-tRNA(Gly) -> 5 H+ + Undecaprenyl-diphospho-N-acetylmuramoyl-(N-acetylglucosamine)-L- alanyl-D-glutaminyl-L-lysyl-(glycyl)5-D-alanyl-D-alanine + 5 tRNA(Gly)  (cytosol)

46. L-Alanyl-tRNA:UDP-N-acetylmuramoyl-L-alanyl-D-glutamyl-L-lysyl-D- (rxn06837), EC 2.3.2.10
   4 H+ + Undecaprenyl-diphospho-N-acetylmuramoyl-(N-acetylglucosamine)-L- alanyl-D-isoglutaminyl-L-lysyl-(glycyl)5-D-alanyl-D-alanine + 5 tRNA(Gly) -> Undecaprenyl-diphospho-N-acetylmuramoyl-(N-acetylglucosamine)-L-alanyl-D-isoglutaminyl-L-lysyl-D-alanyl-D-alanine + 5 Glycyl-tRNA(Gly)  (cytosol)

47. L-Alanyl-tRNA:UDP-N-acetylmuramoyl-L-alanyl-D-glutamyl-L-lysyl-D- (rxn06838), EC 2.3.2.10
   Undecaprenyl-diphospho-N-acetylmuramoyl-(N-acetylglucosamine)-L-alanyl-D-glutaminyl-meso-2,6-diaminopimeloyl-D-alanyl-D-alanine + 5 Glycyl-tRNA(Gly) -> 5 H+ + Undecaprenyl-diphospho-N-acetylmuramoyl-(N-acetylglucosamine)-L- alanyl-D-glutaminyl-meso-2,6-diaminopimeloyl-(glycyl)5-D-alanyl-D- alanine + 5 tRNA(Gly)  (cytosol)

48. N-acetyl-D-galactosamine 1-phosphatase (periplasm) (rxn08035), EC 3.1.3.10
   H2O + N-Acetyl-D-galactosamine 1-phosphate -> Phosphate + H+ + N-Acetyl-D-chondrosamine  (cytosol)

49. 4-hydroxy-benzyl-alcohol dehydrogenase (rxn12239)
   NAD + 4-Hydroxy-benzylalcohol <-> NADH + H+ + p-Hydroxybenzaldehyde  (cytosol)

50. CTP:D-fructose-6-phosphate 1-phosphotransferase (rxn00554), EC 2.7.1.11
   CTP + D-fructose-6-phosphate -> CDP + D-fructose-1,6-bisphosphate  (cytosol)

51. CTP:Sedoheptulose 7-phosphate 1-phosphotransferase (rxn01346), EC 2.7.1.11
   CTP + Sedoheptulose7-phosphate -> CDP + Sedoheptulose 1,7-bisphosphate  (cytosol)

52. CDP-diacylglycerol synthetase (n-C12:0) (rxn08306), EC 2.7.7.41
   CTP + 1,2-didodecanoyl-sn-glycerol 3-phosphate <-> PPi + CDP-1,2-didodecanoylglycerol  (cytosol)

53. Phosphatidylglycerol synthase (n-C12:0) (rxn09108), EC 2.7.8.5
   Glycerol-3-phosphate + CDP-1,2-didodecanoylglycerol <-> CMP + Phosphatidylglycerophosphate didodecanoyl  (cytosol)

54. CDP-diacylglycerol synthetase (n-C14:0) (rxn08307), EC 2.7.7.41
   CTP + 1,2-ditetradecanoyl-sn-glycerol 3-phosphate <-> PPi + CDP-1,2-ditetradecanoylglycerol  (cytosol)

55. Phosphatidylglycerol synthase (n-C14:0) (rxn09109), EC 2.7.8.5
   Glycerol-3-phosphate + CDP-1,2-ditetradecanoylglycerol <-> CMP + Phosphatidylglycerophosphate ditetradecanoyl  (cytosol)

56. CDP-diacylglycerol synthetase (n-C14:1) (rxn08308), EC 2.7.7.41
   CTP + 1,2-ditetradec-7-enoyl-sn-glycerol 3-phosphate <-> PPi + CDP-1,2-ditetradec-7-enoylglycerol  (cytosol)

57. Phosphatidylglycerol synthase (n-C14:1) (rxn09110), EC 2.7.8.5
   Glycerol-3-phosphate + CDP-1,2-ditetradec-7-enoylglycerol <-> CMP + Phosphatidylglycerophosphate ditetradec-7-enoyl  (cytosol)

58. CDP-diacylglycerol synthetase (n-C16:0) (rxn08309), EC 2.7.7.41
   CTP + 1,2-dihexadecanoyl-sn-glycerol 3-phosphate <-> PPi + CDP-1,2-dihexadecanoylglycerol  (cytosol)

59. Phosphatidylglycerol synthase (n-C16:0) (rxn09111), EC 2.7.8.5
   Glycerol-3-phosphate + CDP-1,2-dihexadecanoylglycerol -> CMP + Phosphatidylglycerophosphate dihexadecanoyl  (cytosol)

60. CDP-diacylglycerol synthetase (n-C16:1) (rxn08310), EC 2.7.7.41
   CTP + 1,2-dihexadec-9-enoyl-sn-glycerol 3-phosphate <-> PPi + CDP-1,2-dihexadec-9-enoylglycerol  (cytosol)

61. Phosphatidylglycerol synthase (n-C16:1) (rxn09112), EC 2.7.8.5
   Glycerol-3-phosphate + CDP-1,2-dihexadec-9-enoylglycerol <-> CMP + Phosphatidylglycerophosphate dihexadec-9-enoyl  (cytosol)

62. CDP-diacylglycerol synthetase (n-C18:0) (rxn08311), EC 2.7.7.41
   CTP + 1,2-dioctadecanoyl-sn-glycerol 3-phosphate <-> PPi + CDP-1,2-dioctadecanoylglycerol  (cytosol)

63. Phosphatidylglycerol synthase (n-C18:0) (rxn09113), EC 2.7.8.5
   Glycerol-3-phosphate + CDP-1,2-dioctadecanoylglycerol <-> CMP + Phosphatidylglycerophosphate dioctadecanoyl  (cytosol)

64. CDP-diacylglycerol synthetase (n-C18:1) (rxn08312), EC 2.7.7.41
   CTP + 1,2-dioctadec-11-enoyl-sn-glycerol 3-phosphate <-> PPi + CDP-1,2-dioctadec-11-enoylglycerol  (cytosol)

65. Phosphatidylglycerol synthase (n-C18:1) (rxn09114), EC 2.7.8.5
   Glycerol-3-phosphate + CDP-1,2-dioctadec-11-enoylglycerol <-> CMP + Phosphatidylglycerophosphate dioctadec-11-enoyl  (cytosol)

66. ribonucleoside-triphosphate reductase (CTP) (flavodoxin) (rxn09237)
   CTP + flavodoxin (reduced) <-> H2O + dCTP + flavodoxin (oxidized)  (cytosol)

67. flavodoxin reductase (NADPH) (rxn08519), EC 1.18.1.2
   NADPH + H+ + flavodoxin (oxidized) <-> NADP + flavodoxin (reduced)  (cytosol)

68. ribonucleoside-triphosphate reductase (ATP) (flavodoxin) (rxn09235)
   ATP + flavodoxin (reduced) <-> H2O + dATP + flavodoxin (oxidized)  (cytosol)

69. rxn90003, EC 2.7.2.3
   H+ + dATP + 3-Phosphoglycerate <-> dADP + 1,3-Bisphospho-D-glycerate  (cytosol)

70. rxn90002, EC 2.7.2.3
   H+ + 3-Phosphoglycerate + dGTP <-> 1,3-Bisphospho-D-glycerate + dGDP  (cytosol)

71. mevalonate kinase (ctp) (rxn09616), EC 2.7.1.36
   CTP + Mevalonic acid -> CDP + 5-phosphomevalonate  (cytosol)

72. phosphopantothenate-cysteine ligase (rxn10003), EC 6.3.2.5
   CTP + L-Cysteine + 4-phosphopantothenate -> Phosphate + H+ + CDP + (R)-4'-Phosphopantothenoyl-L-cysteine  (cytosol)

73. isoheptadecanoyl-phosphatidate cytidylyltransferase (rxn10220), EC 2.7.7.41
   CTP + 1,2-diisoheptadecanoyl-sn-glycerol 3-phosphate <-> PPi + CDP-1,2-diisoheptadecanoylglycerol  (cytosol)

74. isoheptadecanoyl-CDPdiacylglycerol:sn-glycerol-3-phosphate 3-phosphatidyltransferase (rxn10259), EC 2.7.8.5
   Glycerol-3-phosphate + CDP-1,2-diisoheptadecanoylglycerol -> CMP + Diisoheptadecanoylphosphatidylglycerophosphate  (cytosol)

75. anteisoheptadecanoyl-phosphatidate cytidylyltransferase (rxn10221), EC 2.7.7.41
   CTP + 1,2-dianteisoheptadecanoyl-sn-glycerol 3-phosphate <-> PPi + CDP-1,2-dianteisoheptadecanoylglycerol  (cytosol)

76. anteisoheptadecanoyl-CDPdiacylglycerol:sn-glycerol-3-phosphate 3-phosphatidyltransferase (rxn10260), EC 2.7.8.5
   Glycerol-3-phosphate + CDP-1,2-dianteisoheptadecanoylglycerol -> CMP + Dianteisoheptadecanoylphosphatidylglycerophosphate  (cytosol)

77. isotetradecanoyl-phosphatidate cytidylyltransferase (rxn10222), EC 2.7.7.41
   CTP + 1,2-diisotetradecanoyl-sn-glycerol 3-phosphate <-> PPi + CDP-1,2-diisotetradecanoylglycerol  (cytosol)

78. isotetradecanoyl-CDPdiacylglycerol:sn-glycerol-3-phosphate 3-phosphatidyltransferase (rxn10261), EC 2.7.8.5
   Glycerol-3-phosphate + CDP-1,2-diisotetradecanoylglycerol -> CMP + Diisotetradecanoylphosphatidylglycerophosphate  (cytosol)

79. isopentadecanoyl-phosphatidate cytidylyltransferase (rxn10223), EC 2.7.7.41
   CTP + 1,2-diisopentadecanoyl-sn-glycerol 3-phosphate <-> PPi + CDP-1,2-diisopentadecanoylglycerol  (cytosol)

80. isopentadecanoyl-CDPdiacylglycerol:sn-glycerol-3-phosphate 3-phosphatidyltransferase (rxn10262), EC 2.7.8.5
   Glycerol-3-phosphate + CDP-1,2-diisopentadecanoylglycerol -> CMP + Diisopentadecanoylphosphatidylglycerophosphate  (cytosol)

81. anteisopentadecanoyl-phosphatidate cytidylyltransferase (rxn10224), EC 2.7.7.41
   CTP + 1,2-dianteisopentadecanoyl-sn-glycerol 3-phosphate <-> PPi + CDP-1,2-dianteisopentadecanoylglycerol  (cytosol)

82. anteisopentadecanoyl-CDPdiacylglycerol:sn-glycerol-3-phosphate 3-phosphatidyltransferase (rxn10263), EC 2.7.8.5
   Glycerol-3-phosphate + CDP-1,2-dianteisopentadecanoylglycerol -> CMP + Dianteisopentadecanoylphosphatidylglycerophosphate  (cytosol)

83. isohexadecanoyl-phosphatidate cytidylyltransferase (rxn10225), EC 2.7.7.41
   CTP + 1,2-diisohexadecanoyl-sn-glycerol 3-phosphate <-> PPi + CDP-1,2-diisohexadecanoylglycerol  (cytosol)

84. isohexadecanoyl-CDPdiacylglycerol:sn-glycerol-3-phosphate 3-phosphatidyltransferase (rxn10264), EC 2.7.8.5
   Glycerol-3-phosphate + CDP-1,2-diisohexadecanoylglycerol -> CMP + Diisohexadecanoylphosphatidylglycerophosphate  (cytosol)

85. D-Glucose-6-phosphate ketol-isomerase (rxn00558), EC 5.3.1.9
   D-glucose-6-phosphate <-> D-fructose-6-phosphate  (cytosol)

86. Pyrophosphate:D-fructose-6-phosphate 1-phosphotransferase (rxn00551), EC 2.7.1.90
   PPi + D-fructose-6-phosphate -> Phosphate + H+ + D-fructose-1,6-bisphosphate  (cytosol)

87. D-Mannose-6-phosphate ketol-isomerase (rxn00559), EC 5.3.1.8
   D-mannose-6-phosphate <-> D-fructose-6-phosphate  (cytosol)

88. trans-1,2-dihydrobenzene-1,2-diol:NADP+ oxidoreductase (rxn00585), EC 1.3.1.20
   NADP + trans-1,2-Dihydrobenzene-1,2-diol -> NADPH + H+ + Catechol  (cytosol)

89. Glycerophosphodiester glycerophosphohydrolase (rxn00622), EC 3.1.4.46
   H2O + Glycerophosphodiester -> Alcohol + Glycerol-3-phosphate  (cytosol)

90. thiol-containing-reductant:hydroperoxide oxidoreductase (rxn12013), EC 1.11.1.15
   H2O + Alcohol + R-S-S-R -> 2 RSH + ROOH  (cytosol)

91. thiol-containing-reductant:hydroperoxide oxidoreductase (rxn07199), EC 1.11.1.15
   2 RSH + ROOH <-> H2O + ROH + R-S-S-R  (cytosol)

92. G3POA_BS (rxn05269), EC 2.3.1.15
   Glycerol-3-phosphate + 0.1 Palmitoyl-CoA + 0.03 strcoa + 0.03 Myristoyl-CoA + 0.07 fa11coa + 0.17 fa12coa + 0.01 fa1coa + 0.2 fa3coa + 0.34 fa4coa + 0.05 fa6coa <-> CoA + 0.01 1ag3p_BS  (cytosol)

93. glycerol-3-phosphate O-acyltransferase (rxn10410), EC 2.3.1.15
   Glycerol-3-phosphate + 0.1 Palmitoyl-CoA + 0.03 strcoa + 0.03 Myristoyl-CoA + 0.07 Iso-C17:0 CoA + 0.17 Anteiso-C17:0 CoA + 0.01 Iso-C14:0 CoA + 0.2 Iso-C15:0 CoA + 0.34 Anteiso-C15:0 CoA + 0.05 Iso-C16:0 CoA <-> CoA + 0.01 1ag3p_BS  (cytosol)

94. glycerol-3-phosphate acyltransferase (C12:0) (rxn08546), EC 2.3.1.15
   Glycerol-3-phosphate + Dodecanoyl-ACP -> ACP + 1-dodecanoyl-sn-glycerol 3-phosphate  (cytosol)

95. 1-tetradec-7-enoyl-sn-glycerol 3-phosphate O-acyltransferase (n-C14:1) (rxn08085), EC 2.3.1.51
   Tetradecenoyl-ACP + 1-tetradec-7-enoyl-sn-glycerol 3-phosphate <-> ACP + 1,2-ditetradec-7-enoyl-sn-glycerol 3-phosphate  (cytosol)

96. 1-octadec-7-enoyl-sn-glycerol 3-phosphate O-acyltransferase (n-C18:1) (rxn08089), EC 2.3.1.51
   Octadecenoyl-ACP + 1-octadec-11-enoyl-sn-glycerol 3-phosphate <-> ACP + 1,2-dioctadec-11-enoyl-sn-glycerol 3-phosphate  (cytosol)

97. glycerol-3-phosphate acyltransferase (C14:1) (rxn08548), EC 2.3.1.15
   Glycerol-3-phosphate + Tetradecenoyl-ACP <-> ACP + 1-tetradec-7-enoyl-sn-glycerol 3-phosphate  (cytosol)

98. glycerol-3-phosphate acyltransferase (C18:1) (rxn08552), EC 2.3.1.15
   Glycerol-3-phosphate + Octadecenoyl-ACP <-> ACP + 1-octadec-11-enoyl-sn-glycerol 3-phosphate  (cytosol)

99. Lysophospholipase L1 (2-acylglycerophosphotidate, n-C18:1) (periplasm) (rxn08802), EC 3.1.1.5
   H2O + 1-octadec-11-enoyl-sn-glycerol 3-phosphate -> H+ + Glycerol-3-phosphate + octadecenoate  (cytosol)

100. glycerol-3-phosphate acyltransferase (C14:0) (rxn08547), EC 2.3.1.15
   Glycerol-3-phosphate + Myristoyl-ACP -> ACP + 1-tetradecanoyl-sn-glycerol 3-phosphate  (cytosol)

101. 1-tetradecanoyl-sn-glycerol 3-phosphate O-acyltransferase (n-C14:0) (rxn08084), EC 2.3.1.51
   Myristoyl-ACP + 1-tetradecanoyl-sn-glycerol 3-phosphate -> ACP + 1,2-ditetradecanoyl-sn-glycerol 3-phosphate  (cytosol)

102. Lysophospholipase L1 (2-acylglycerophosphotidate, n-C14:0) (periplasm) (rxn08797), EC 3.1.1.5
   H2O + 1-tetradecanoyl-sn-glycerol 3-phosphate -> H+ + Glycerol-3-phosphate + Myristic acid  (cytosol)

103. glycerol-3-phosphate acyltransferase (C16:0) (rxn08549), EC 2.3.1.15
   Glycerol-3-phosphate + Palmitoyl-ACP -> ACP + 1-hexadecanoyl-sn-glycerol 3-phosphate  (cytosol)

104. 1-hexadecanoyl-sn-glycerol 3-phosphate O-acyltransferase (n-C16:0) (rxn08086), EC 2.3.1.51
   Palmitoyl-ACP + 1-hexadecanoyl-sn-glycerol 3-phosphate -> ACP + 1,2-dihexadecanoyl-sn-glycerol 3-phosphate  (cytosol)

105. Lysophospholipase L1 (2-acylglycerophosphotidate, n-C16:0) (periplasm) (rxn08799), EC 3.1.1.5
   H2O + 1-hexadecanoyl-sn-glycerol 3-phosphate -> H+ + Glycerol-3-phosphate + Palmitate  (cytosol)

106. glycerol-3-phosphate acyltransferase (C16:1) (rxn08550), EC 2.3.1.15
   Glycerol-3-phosphate + Hexadecenoyl-ACP -> ACP + 1-hexadec-9-enoyl-sn-glycerol 3-phosphate  (cytosol)

107. 1-hexadec-7-enoyl-sn-glycerol 3-phosphate O-acyltransferase (n-C16:1) (rxn08087), EC 2.3.1.51
   Hexadecenoyl-ACP + 1-hexadec-9-enoyl-sn-glycerol 3-phosphate -> ACP + 1,2-dihexadec-9-enoyl-sn-glycerol 3-phosphate  (cytosol)

108. Lysophospholipase L1 (2-acylglycerophosphotidate, n-C16:1) (periplasm) (rxn08800), EC 3.1.1.5
   H2O + 1-hexadec-9-enoyl-sn-glycerol 3-phosphate -> H+ + Glycerol-3-phosphate + hexadecenoate  (cytosol)

109. glycerol-3-phosphate acyltransferase (C18:0) (rxn08551), EC 2.3.1.15
   Glycerol-3-phosphate + Octadecanoyl-ACP -> ACP + 1-octadecanoyl-sn-glycerol 3-phosphate  (cytosol)

110. 1-octadecanoyl-sn-glycerol 3-phosphate O-acyltransferase (n-C18:0) (rxn08088), EC 2.3.1.51
   Octadecanoyl-ACP + 1-octadecanoyl-sn-glycerol 3-phosphate -> ACP + 1,2-dioctadecanoyl-sn-glycerol 3-phosphate  (cytosol)

111. Lysophospholipase L1 (2-acylglycerophosphotidate, n-C18:0) (periplasm) (rxn08801), EC 3.1.1.5
   H2O + 1-octadecanoyl-sn-glycerol 3-phosphate -> H+ + Glycerol-3-phosphate + ocdca  (cytosol)

112. palmitoyl-glycerol-3-phosphate O-acyltransferase (rxn10202), EC 2.3.1.15
   Glycerol-3-phosphate + Palmitoyl-CoA -> CoA + 1-hexadecanoyl-sn-glycerol 3-phosphate  (cytosol)

113. palmitoyl-1-acylglycerol-3-phosphate O-acyltransferase (rxn10211), EC 2.3.1.51
   Palmitoyl-CoA + 1-hexadecanoyl-sn-glycerol 3-phosphate -> CoA + 1,2-dihexadecanoyl-sn-glycerol 3-phosphate  (cytosol)

114. myristoyl-glycerol-3-phosphate O-acyltransferase (rxn10203), EC 2.3.1.15
   Glycerol-3-phosphate + Myristoyl-CoA -> CoA + 1-tetradecanoyl-sn-glycerol 3-phosphate  (cytosol)

115. myristoyl-1-acylglycerol-3-phosphate O-acyltransferase (rxn10212), EC 2.3.1.51
   Myristoyl-CoA + 1-tetradecanoyl-sn-glycerol 3-phosphate -> CoA + 1,2-ditetradecanoyl-sn-glycerol 3-phosphate  (cytosol)

116. isoheptadecanoyl-glycerol-3-phosphate O-acyltransferase (rxn10205), EC 2.3.1.15
   Glycerol-3-phosphate + fa11coa -> CoA + 1-isoheptadecanoyl-sn-glycerol 3-phosphate  (cytosol)

117. isoheptadecanoyl-1-acylglycerol-3-phosphate O-acyltransferase (rxn10214), EC 2.3.1.51
   fa11coa + 1-isoheptadecanoyl-sn-glycerol 3-phosphate -> CoA + 1,2-diisoheptadecanoyl-sn-glycerol 3-phosphate  (cytosol)

118. anteisoheptadecanoyl-glycerol-3-phosphate O-acyltransferase (rxn10206), EC 2.3.1.15
   Glycerol-3-phosphate + fa12coa -> CoA + 1-anteisoheptadecanoyl-sn-glycerol 3-phosphate  (cytosol)

119. anteisoheptadecanoyl-1-acylglycerol-3-phosphate O-acyltransferase (rxn10215), EC 2.3.1.51
   fa12coa + 1-anteisoheptadecanoyl-sn-glycerol 3-phosphate -> CoA + 1,2-dianteisoheptadecanoyl-sn-glycerol 3-phosphate  (cytosol)

120. isotetradecanoyl-glycerol-3-phosphate O-acyltransferase (rxn10207), EC 2.3.1.15
   Glycerol-3-phosphate + fa1coa -> CoA + 1-isotetradecanoyl-sn-glycerol 3-phosphate  (cytosol)

121. isotetradecanoyl-1-acylglycerol-3-phosphate O-acyltransferase (rxn10216), EC 2.3.1.51
   fa1coa + 1-isotetradecanoyl-sn-glycerol 3-phosphate -> CoA + 1,2-diisotetradecanoyl-sn-glycerol 3-phosphate  (cytosol)

122. isopentadecanoyl-glycerol-3-phosphate O-acyltransferase (rxn10208), EC 2.3.1.15
   Glycerol-3-phosphate + fa3coa -> CoA + 1-isopentadecanoyl-sn-glycerol 3-phosphate  (cytosol)

123. isopentadecanoyl-1-acylglycerol-3-phosphate O-acyltransferase (rxn10217), EC 2.3.1.51
   fa3coa + 1-isopentadecanoyl-sn-glycerol 3-phosphate -> CoA + 1,2-diisopentadecanoyl-sn-glycerol 3-phosphate  (cytosol)

124. anteisopentadecanoyl-glycerol-3-phosphate O-acyltransferase (rxn10209), EC 2.3.1.15
   Glycerol-3-phosphate + fa4coa -> CoA + 1-anteisopentadecanoyl-sn-glycerol 3-phosphate  (cytosol)

125. anteisopentadecanoyl-1-acylglycerol-3-phosphate O-acyltransferase (rxn10218), EC 2.3.1.51
   fa4coa + 1-anteisopentadecanoyl-sn-glycerol 3-phosphate -> CoA + 1,2-dianteisopentadecanoyl-sn-glycerol 3-phosphate  (cytosol)

126. isohexadecanoyl-glycerol-3-phosphate O-acyltransferase (rxn10210), EC 2.3.1.15
   Glycerol-3-phosphate + fa6coa -> CoA + 1-isohexadecanoyl-sn-glycerol 3-phosphate  (cytosol)

127. isohexadecanoyl-1-acylglycerol-3-phosphate O-acyltransferase (rxn10219), EC 2.3.1.51
   fa6coa + 1-isohexadecanoyl-sn-glycerol 3-phosphate -> CoA + 1,2-diisohexadecanoyl-sn-glycerol 3-phosphate  (cytosol)

128. fatty-acid-CoA ligase (octadecanoate transport via vectoral Co-A coupling) (rxn08454), EC 6.2.1.3
   ATP + CoA + H+ + ocdca -> PPi + AMP + strcoa  (cytosol)

129. stearoyl-1-acylglycerol-3-phosphate O-acyltransferase (rxn10213), EC 2.3.1.51
   strcoa + 1-octadecanoyl-sn-glycerol 3-phosphate -> CoA + 1,2-dioctadecanoyl-sn-glycerol 3-phosphate  (cytosol)

130. fatty-acid-CoA ligase (hexadecenoate transport via vectoral Co-A coupling) (rxn08453), EC 6.2.1.3
   ATP + CoA + H+ + hexadecenoate -> PPi + AMP + Hexadecenoyl-CoA  (cytosol)

131. fatty-acid-CoA ligase (octadecenoate transport via vectoral Co-A coupling) (rxn08455), EC 6.2.1.3
   ATP + CoA + H+ + octadecenoate -> PPi + AMP + Octadecenoyl-CoA  (cytosol)

132. Lysophospholipase L1 (2-acylglycerophosphotidate, n-C14:1) (periplasm) (rxn08798), EC 3.1.1.5
   H2O + 1-tetradec-7-enoyl-sn-glycerol 3-phosphate -> H+ + Glycerol-3-phosphate + tetradecenoate  (cytosol)

133. fatty-acid-CoA ligase (tetradecenoate transport via vectoral Co-A coupling) (rxn08451), EC 6.2.1.3
   ATP + CoA + H+ + tetradecenoate -> PPi + AMP + Tetradecenoyl-CoA  (cytosol)

134. 1-tetradecanoyl-sn-glycerol 3-phosphate O-acyltransferase (n-C12:0) (rxn08083), EC 2.3.1.51
   Dodecanoyl-ACP + 1-dodecanoyl-sn-glycerol 3-phosphate -> ACP + 1,2-didodecanoyl-sn-glycerol 3-phosphate  (cytosol)

135. Lysophospholipase L1 (2-acylglycerophosphotidate, n-C12:0) (periplasm) (rxn08796), EC 3.1.1.5
   H2O + 1-dodecanoyl-sn-glycerol 3-phosphate -> H+ + Glycerol-3-phosphate + ddca  (cytosol)

136. fatty-acid-CoA ligase (dodecanoate transport via vectoral Co-A coupling) (rxn08449), EC 6.2.1.3
   ATP + CoA + H+ + ddca -> PPi + AMP + Lauroyl-CoA  (cytosol)

137. sn-Glycero-3-phospho-1-inositol glycerophosphohydrolase (rxn00889), EC 3.1.4.44, 3.1.4.46
   H2O + sn-glycero-3-Phospho-1-inositol -> Glycerol-3-phosphate + L-Inositol  (cytosol)

138. Phenol sulfate sulfohydrolase (rxn00925), EC 3.1.6.1
   H2O + Arylsulfate -> Sulfate + H+ + Phenol  (cytosol)

139. S-(5-deoxy-D-ribos-5-yl)-L-homocysteine homocysteine-lyase (rxn00955), EC 4.4.1.21
   H2O + S-Ribosylhomocysteine -> D-Ribose + Homocysteine  (cytosol)

140. N-D-ribosylpurine ribohydrolase (rxn01683), EC 3.2.2.1
   H2O + Nebularine <-> D-Ribose + Purine  (cytosol)

141. Purine nucleoside:orthophosphate ribosyltransferase (rxn01684), EC 2.4.2.1
   Phosphate + H+ + Nebularine <-> Purine + Ribose 1-phosphate  (cytosol)

142. Pyrimidine-nucleoside:orthophosphate alpha-D-ribosyltransferase (rxn01650), EC 2.4.2.2
   Phosphate + N-D-Ribosylpyrimidine <-> Pyrimidine + Ribose 1-phosphate  (cytosol)

143. citrate hydro-lyase (rxn00973), EC 4.2.1.3
   Citrate <-> Isocitrate  (cytosol)

144. Pyrimidine-5'-nucleotide phosphoribo(deoxyribo)hydrolase (rxn01562), EC 3.2.2.10
   H2O + Pyrimidine 5'-nucleotide -> 3 H+ + ribose-5-phosphate + Pyrimidine  (cytosol)

145. D-Sedoheptulose-7-phosphate:thiamin diphosphate (rxn04678), EC 2.2.1.1
   TPP + Sedoheptulose7-phosphate <-> ribose-5-phosphate + 2-(1,2-Dihydroxyethyl)-TPP  (cytosol)

146. D-xylulose-5-phosphate:thiamin diphosphate (rxn04676), EC 2.2.1.1, 2.2.1.3
   TPP + D-Xylulose5-phosphate <-> Glyceraldehyde3-phosphate + 2-(1,2-Dihydroxyethyl)-TPP  (cytosol)

147. N-D-Ribosylpyrimidine ribohydrolase (rxn01563), EC 3.2.2.8
   H2O + N-D-Ribosylpyrimidine -> H+ + D-Ribose + Pyrimidine  (cytosol)

148. 2-Acyl-sn-glycero-3-phosphocholine acylhydrolase (rxn01982), EC 3.1.1.5
   H2O + 3-Lysolecithin -> Carboxylic acid + H+ + Glycerophosphocholine  (cytosol)

149. (R)-10-Hydroxystearate 10-hydro-lyase (rxn02023), EC 4.2.1.53
   H2O + Oleate -> (R)-10-Hydroxystearate  (cytosol)

150. dTDPglucose 4-epimerase (rxn02138), EC 5.1.3.2
   dTDPglucose <-> dTDP-galactose  (cytosol)

151. 3'-Ribonucleotide phosphohydrolase (rxn02195), EC 3.1.3.6
   H2O + 3'-Ribonucleotide -> Phosphate + H+ + Ribonucleoside  (cytosol)

152. Nucleoside-2',3'-cyclic-phosphate 3'-nucleotidohydrolase (rxn02454), EC 3.1.4.16
   H2O + 2',3'-Cyclic nucleotide -> Nucleoside 3'-phosphate  (cytosol)

153. N-Acetylmuramoyl-Ala amidohydrolase (rxn02875), EC 3.5.1.28
   H2O + N-Acetylmuramoyl-Ala <-> L-Alanine + N-Acetyl-D-muramoate  (cytosol)

154. N-Acetylmuramoyl-Ala amidohydrolase (rxn14346), EC 3.5.1.28
   H2O + N-Acetylmuramoyl-Ala <-> L-Alanine + N-Acetylmuramate  (cytosol)

155. 3-Phospho-D-erythronate hydro-lyase (rxn02936), EC 4.2.1.11
   3-Phospho-D-erythronate <-> H2O + Phosphoenol-4-deoxy-3-tetrulosonate  (cytosol)

156. Glycodeoxycholate amidohydrolase (rxn03094), EC 3.5.1.24
   H2O + Glycodeoxycholate <-> Glycine + Deoxycholate  (cytosol)

157. Taurodeoxycholate amidohydrolase (rxn03095), EC 3.5.1.24
   H2O + Taurodeoxycholate <-> Taurine + Deoxycholate  (cytosol)

158. 1-(1-Alkenyl)-sn-glycero-3-phosphocholine acylhydrolase (rxn03102), EC 3.1.1.5
   H2O + 1-Alkenylglycerophosphocholine -> H+ + Glycerophosphocholine + Alkenate  (cytosol)

159. ATP:L-methione S-adenosyltransferase (rxn03264), EC 2.5.1.6
   H2O + ATP + Selenomethionine <-> Phosphate + PPi + Se-Adenosylselenomethionine  (cytosol)

160. rxn03282, EC 1.1.1.1
   NAD + 5beta-Cholestane-3alpha,7alpha,26-triol <-> NADH + H+ + 3alpha,7alpha-Dihydroxy-5beta-cholestan-26-al  (cytosol)

161. Selenocystathionine Lysteine-lyase (deaminating) (rxn03374), EC 4.4.1.1
   H2O + Selenocystathionine <-> NH3 + 2-Oxobutyrate + Selenocysteine  (cytosol)

162. Undecaprenyl-diphospho-N-acetylmuramoyl-(N-acetylglucosamine)- (rxn03409), EC 6.3.1.2
   ATP + NH3 + Undecaprenyl-diphospho-N-acetylmuramoyl--N-acetylglucosamine-L-ala-D-glu-meso-2-6-diaminopimeloyl-D-ala-D-ala -> ADP + Phosphate + H+ + Undecaprenyl-diphospho-N-acetylmuramoyl-(N-acetylglucosamine)-L-alanyl-D-glutaminyl-meso-2,6-diaminopimeloyl-D-alanyl-D-alanine  (cytosol)

163. Acylneuraminyl hydrolase (rxn03465), EC 3.2.1.18
   H2O + GQ1 -> Neu5Ac + GT1b  (cytosol)

164. rxn03467, EC 3.2.1.18
   H2O + GT1b -> Neu5Ac + GD1b  (cytosol)

165. rxn03548, EC 1.1.1.1
   trans-3-Chloro-2-propene-1-ol -> 2 H+ + 3-Chloroallyl aldehyde  (cytosol)

166. rxn03549, EC 1.1.1.1
   cis-3-Chloro-2-propene-1-ol -> 2 H+ + 3-Chloroallyl aldehyde  (cytosol)

167. 2-Hydroxy-5-methyl-cis,cis-muconic semialdehyde formylhydrolase (rxn03608), EC 3.7.1.9
   H2O + 2-Hydroxy-5-methyl-cis,cis-muconic semialdehyde -> Formate + H+ + 2-Oxohex-trans-4-enoate  (cytosol)

168. Formyl-L-methionyl peptide amidohydrolase (rxn06947), EC 3.5.1.88
   H2O + Formyl-L-methionyl peptide <-> Formate + H+ + Methionyl peptide  (cytosol)

169. trans-hexaprenyltranstransferase (rxn03891), EC 2.5.1.30
   Isopentenyldiphosphate + all-trans-Hexaprenyl diphosphate -> PPi + all-trans-Heptaprenyl diphosphate  (cytosol)

170. rxn12008, EC 2.5.1.-
   Isopentenyldiphosphate + all-trans-Heptaprenyl diphosphate -> PPi + Farnesylfarnesylgeraniol  (cytosol)

171. (E)-octaprenyl-diphosphate:isopentenyl-diphosphate (rxn05028), EC 2.5.1.11
   Isopentenyldiphosphate + Farnesylfarnesylgeraniol -> PPi + Solanesyl diphosphate  (cytosol)

172. (E)-nonaprenyl-diphosphate:isopentenyl-diphosphatenonaprenyltranstransferase (rxn14012), EC 2.5.1.-
   Isopentenyldiphosphate + Solanesyl diphosphate -> PPi + all trans Decaprenyl diphosphate  (cytosol)

173. di-trans,poly-cis-decaprenyl-diphosphate:isopentenyl-diphosphate (rxn05030), EC 2.5.1.31
   Isopentenyldiphosphate + all trans Decaprenyl diphosphate -> PPi + Bactoprenyl diphosphate  (cytosol)

174. murein polymerizing transglycosylase 2 (three linked units) (rxn08958)
   Undecaprenyl-diphospho-N-acetylmuramoyl--N-acetylglucosamine-L-ala-D-glu-meso-2-6-diaminopimeloyl-D-ala-D-ala + two linked disacharide pentapeptide murein units (uncrosslinked, middle of chain) <-> Bactoprenyl diphosphate + three linked disacharide pentapeptide murein units (uncrosslinked, middle of chain)  (cytosol)

175. murein crosslinking transpeptidase 1A:(A2pm->D-ala) (periplasm) (rxn08889)
   three linked disacharide pentapeptide murein units (uncrosslinked, middle of chain) <-> 2 D-Alanine + three disacharide linked murein units (pentapeptide crosslinked tetrapeptide (A2pm->D-ala) tetrapeptide corsslinked tetrapeptide (A2pm->D-ala)) (middle of chain)  (cytosol)

176. murein D,D-carboxypeptidase (murein5px4p) (periplasm) (rxn08890), EC 3.4.16.4
   H2O + two disacharide linked murein units, pentapeptide crosslinked tetrapeptide (A2pm->D-ala) (middle of chain) <-> D-Alanine + two disacharide linked murein units, tetrapeptide corsslinked tetrapeptide (A2pm->D-ala) (middle of chain)  (cytosol)

177. murein D,D-carboxypeptidase (murein5px4px4p) (periplasm) (rxn08891), EC 3.4.16.4
   H2O + three disacharide linked murein units (pentapeptide crosslinked tetrapeptide (A2pm->D-ala) tetrapeptide corsslinked tetrapeptide (A2pm->D-ala)) (middle of chain) <-> D-Alanine + three disacharide linked murein units (tetrapeptide crosslinked tetrapeptide (A2pm->D-ala) & tetrapeptide corsslinked tetrapeptide (A2pm->D-ala)) (middle of chain)  (cytosol)

178. murein D,D-carboxypeptidase (murein5p5p) (periplasm) (rxn08892), EC 3.4.16.4
   H2O + two linked disacharide pentapeptide murein units (uncrosslinked, middle of chain) <-> D-Alanine + two linked disacharide pentapeptide and tetrapeptide murein units (uncrosslinked, middle of chain)  (cytosol)

179. murein D,D-carboxypeptidase (murein5p4p) (periplasm) (rxn08893), EC 3.4.16.4
   H2O + two linked disacharide pentapeptide and tetrapeptide murein units (uncrosslinked, middle of chain) <-> D-Alanine + two linked disacharide tetrapeptide murein units (uncrosslinked, middle of chain)  (cytosol)

180. murein D,D-carboxypeptidase (murein5p3p) (periplasm) (rxn08894), EC 3.4.16.4
   H2O + two linked disacharide pentapeptide and tripeptide murein units (uncrosslinked, middle of chain) <-> D-Alanine + two linked disacharide tetrapeptide and tripeptide murein units (uncrosslinked, middle of chain)  (cytosol)

181. murein L,D-carboxypeptidase (murein4p4p) (periplasm) (rxn08927), EC 3.4.17.13
   H2O + two linked disacharide tetrapeptide murein units (uncrosslinked, middle of chain) <-> D-Alanine + two linked disacharide tetrapeptide and tripeptide murein units (uncrosslinked, middle of chain)  (cytosol)

182. murein L,D-carboxypeptidase (murein4p3p) (periplasm) (rxn08929), EC 3.4.17.13
   H2O + two linked disacharide tetrapeptide and tripeptide murein units (uncrosslinked, middle of chain) <-> D-Alanine + two linked disacharide tripeptide murein units (uncrosslinked, middle of chain)  (cytosol)

183. murein D,D-endopeptidase (murein5px4p) (periplasm) (rxn08897)
   H2O + two disacharide linked murein units, pentapeptide crosslinked tetrapeptide (A2pm->D-ala) (middle of chain) <-> two linked disacharide pentapeptide and tetrapeptide murein units (uncrosslinked, middle of chain)  (cytosol)

184. nitric oxide, NAD(P)H2:oxygen oxidoreductase (rxn03990), EC 1.14.12.17
   NADH + 2 O2 + 2 NO -> NAD + H+ + 2 Nitrate  (cytosol)

185. nitric oxide, NADPH2:oxygen oxidoreductase (rxn03991), EC 1.14.12.17
   NADPH + 2 O2 + 2 NO -> NADP + H+ + 2 Nitrate  (cytosol)